Prephenate biosynthesis in Zancudomyces culisetae

Class: Metabolic intermediate biosynthesis. Proteins placed by automatic annotation (unreviewed entries).

Sub-pathway: prephenate from chorismate
Step 1 of 1: chorismate mutase (EC 5.4.99.5). Genes: AX774_g3515 (A0A1R1PPZ9)
  chorismate = prephenate [RHEA:13897]
